Organism: Daucus carota
Source: MapMan bin assignment (PLAZA 5.0)

Genes assigned to this bin (2):
- DCAR_025859
- DCAR_029280

MapMan bin: Coenzyme metabolism > iron-sulfur cluster assembly machinery > mitochondrial ISC system > transfer phase > chaperone (HSCA)
Identifier: 7.11.2.2.5
Parent bin: Coenzyme metabolism > iron-sulfur cluster assembly machinery > mitochondrial ISC system > transfer phase
